# Peptidoglycan biosynthesis - Flagellatimonas centrodinii
KEGG pathway fce00550
Organism: Flagellatimonas centrodinii (Prokaryotes > Bacteria > other Gammaproteobacteria > Flagellatimonas)
Genes are placed on KEGG's reference pathway by orthology. The organism may not use every step.
Class: Metabolism > Glycan biosynthesis and metabolism

Peptidoglycan is a macromolecule made of long aminosugar strands cross-linked by short peptides. It forms the cell wall in bacteria surrounding the cytoplasmic membrane. The glycan strands are typically comprised of repeating N-acetylglucosamine (GlcNAc) and N-acetylmuramic acid (MurNAc) disaccharides. Each MurNAc is linked to a peptide of three to five amino acid residues. Disaccharide subunits are first assembled on the cytoplasmic side of the bacterial membrane on a polyisoprenoid anchor (lipid I and II). Polymerization of disaccharide subunits by transglycosylases and cross-linking of glycan strands by transpeptidases occur on the other side of the membrane. Bacterial cell wall biosynthesis inhibitors form a major class of antibiotics.

Reactions:
* UDP-N-acetyl-alpha-D-glucosamine => UDP-N-acetyl-3-(1-carboxyvinyl)-D-glucosamine. Phosphoenolpyruvate + UDP-N-acetyl-alpha-D-glucosamine <=> UDP-N-acetyl-3-(1-carboxyvinyl)-D-glucosamine + Orthophosphate (R00660, EC 2.5.1.7). Catalysed by UDP-N-acetylglucosamine 1-carboxyvinyltransferase: murA (JN531_003150).
* UDP-N-acetyl-3-(1-carboxyvinyl)-D-glucosamine => UDP-N-acetylmuramate. UDP-N-acetylmuramate + NAD+ <=> UDP-N-acetyl-3-(1-carboxyvinyl)-D-glucosamine + NADH + H+ (R03191, EC 1.3.1.98). Catalysed by UDP-N-acetylmuramate dehydrogenase: murB (JN531_002165).
* UDP-N-acetylmuramate => UDP-N-acetylmuramoyl-L-alanine. ATP + UDP-N-acetylmuramate + L-Alanine <=> ADP + Orthophosphate + UDP-N-acetylmuramoyl-L-alanine (R03193, EC 6.3.2.8). Catalysed by UDP-N-acetylmuramate--alanine ligase: murC (JN531_002170).
* UDP-N-acetylmuramoyl-L-alanine => UDP-N-acetylmuramoyl-L-alanyl-D-glutamate. ATP + UDP-N-acetylmuramoyl-L-alanine + D-Glutamate <=> ADP + Orthophosphate + UDP-N-acetylmuramoyl-L-alanyl-D-glutamate (R02783, EC 6.3.2.9). Catalysed by UDP-N-acetylmuramoylalanine--D-glutamate ligase: murD (JN531_002185).
* UDP-N-acetylmuramoyl-L-alanyl-gamma-D-glutamyl-L-lysine + D-Alanyl-D-alanine => UDPMurNAc(oyl-L-Ala-D-gamma-Glu-L-Lys-D-Ala-D-Ala). ATP + UDP-N-acetylmuramoyl-L-alanyl-gamma-D-glutamyl-L-lysine + D-Alanyl-D-alanine <=> ADP + Orthophosphate + UDPMurNAc(oyl-L-Ala-D-gamma-Glu-L-Lys-D-Ala-D-Ala) (R04573, EC 6.3.2.10). Catalysed by UDP-N-acetylmuramoyl-tripeptide--D-alanyl-D-alanine ligase: JN531_002195.
* UDPMurNAc(oyl-L-Ala-D-gamma-Glu-L-Lys-D-Ala-D-Ala) + di-trans,poly-cis-Undecaprenyl phosphate => MurAc(oyl-L-Ala-D-gamma-Glu-L-Lys-D-Ala-D-Ala)-diphospho-undecaprenol. UDPMurNAc(oyl-L-Ala-D-gamma-Glu-L-Lys-D-Ala-D-Ala) + di-trans,poly-cis-Undecaprenyl phosphate <=> UMP + MurAc(oyl-L-Ala-D-gamma-Glu-L-Lys-D-Ala-D-Ala)-diphospho-undecaprenol (R05629, EC 2.7.8.13). Catalysed by phospho-N-acetylmuramoyl-pentapeptide-transferase: mraY (JN531_002190).
* MurAc(oyl-L-Ala-D-gamma-Glu-L-Lys-D-Ala-D-Ala)-diphospho-undecaprenol => Undecaprenyl-diphospho-N-acetylmuramoyl-(N-acetylglucosamine)-L-alanyl-gamma-D-glutamyl-L-lysyl-D-alanyl-D-alanine. MurAc(oyl-L-Ala-D-gamma-Glu-L-Lys-D-Ala-D-Ala)-diphospho-undecaprenol + UDP-N-acetyl-alpha-D-glucosamine <=> Undecaprenyl-diphospho-N-acetylmuramoyl-(N-acetylglucosamine)-L-alanyl-gamma-D-glutamyl-L-lysyl-D-alanyl-D-alanine + UDP (R05662, EC 2.4.1.227). Catalysed by UDP-N-acetylglucosamine--N-acetylmuramyl-(pentapeptide) pyrophosphoryl-undecaprenol N-acetylglucosamine transferase: murG (JN531_002175).
* UDP-N-acetylmuramoyl-L-alanyl-D-glutamate => UDP-N-acetylmuramoyl-L-alanyl-gamma-D-glutamyl-meso-2,6-diaminopimelate. ATP + UDP-N-acetylmuramoyl-L-alanyl-D-glutamate + meso-2,6-Diaminoheptanedioate <=> ADP + Orthophosphate + UDP-N-acetylmuramoyl-L-alanyl-gamma-D-glutamyl-meso-2,6-diaminopimelate (R02788, EC 6.3.2.13). Catalysed by UDP-N-acetylmuramoyl-L-alanyl-D-glutamate--2,6-diaminopimelate ligase: JN531_002200.
* UDP-N-acetylmuramoyl-L-alanyl-gamma-D-glutamyl-meso-2,6-diaminopimelate + D-Alanyl-D-alanine => UDP-N-acetylmuramoyl-L-alanyl-D-glutamyl-6-carboxy-L-lysyl-D-alanyl-D-alanine. ATP + UDP-N-acetylmuramoyl-L-alanyl-gamma-D-glutamyl-meso-2,6-diaminopimelate + D-Alanyl-D-alanine <=> ADP + Orthophosphate + UDP-N-acetylmuramoyl-L-alanyl-D-glutamyl-6-carboxy-L-lysyl-D-alanyl-D-alanine (R04617, EC 6.3.2.10). Catalysed by UDP-N-acetylmuramoyl-tripeptide--D-alanyl-D-alanine ligase: JN531_002195.
* UDP-N-acetylmuramoyl-L-alanyl-D-glutamyl-6-carboxy-L-lysyl-D-alanyl-D-alanine + di-trans,poly-cis-Undecaprenyl phosphate => Undecaprenyl-diphospho-N-acetylmuramoyl-L-alanyl-D-glutamyl-meso-2,6-diaminopimeloyl-D-alanyl-D-alanine. UDP-N-acetylmuramoyl-L-alanyl-D-glutamyl-6-carboxy-L-lysyl-D-alanyl-D-alanine + di-trans,poly-cis-Undecaprenyl phosphate <=> UMP + Undecaprenyl-diphospho-N-acetylmuramoyl-L-alanyl-D-glutamyl-meso-2,6-diaminopimeloyl-D-alanyl-D-alanine (R05630, EC 2.7.8.13). Catalysed by phospho-N-acetylmuramoyl-pentapeptide-transferase: mraY.
* Undecaprenyl-diphospho-N-acetylmuramoyl-L-alanyl-D-glutamyl-meso-2,6-diaminopimeloyl-D-alanyl-D-alanine => Undecaprenyl-diphospho-N-acetylmuramoyl-(N-acetylglucosamine)-L-alanyl-D-glutamyl-meso-2,6-diaminopimeloyl-D-alanyl-D-alanine. Undecaprenyl-diphospho-N-acetylmuramoyl-L-alanyl-D-glutamyl-meso-2,6-diaminopimeloyl-D-alanyl-D-alanine + UDP-N-acetyl-alpha-D-glucosamine <=> Undecaprenyl-diphospho-N-acetylmuramoyl-(N-acetylglucosamine)-L-alanyl-D-glutamyl-meso-2,6-diaminopimeloyl-D-alanyl-D-alanine + UDP (R05032, EC 2.4.1.227). Catalysed by UDP-N-acetylglucosamine--N-acetylmuramyl-(pentapeptide) pyrophosphoryl-undecaprenol N-acetylglucosamine transferase: murG.
* UDP-N-acetyl-3-(1-carboxyvinyl)-D-glucosamine => UDP-N-acetylmuramate. UDP-N-acetylmuramate + NADP+ <=> UDP-N-acetyl-3-(1-carboxyvinyl)-D-glucosamine + NADPH + H+ (R03192, EC 1.3.1.98). Catalysed by UDP-N-acetylmuramate dehydrogenase: murB.
* D-Alanine <=> D-Alanyl-D-alanine. ATP + 2 D-Alanine <=> ADP + Orthophosphate + D-Alanyl-D-alanine (R01150, EC 6.3.2.4). Catalysed by D-alanine-D-alanine ligase: JN531_002160.
* trans,trans-Farnesyl diphosphate => di-trans,poly-cis-Undecaprenyl diphosphate. trans,trans-Farnesyl diphosphate + 8 Isopentenyl diphosphate <=> di-trans,poly-cis-Undecaprenyl diphosphate + 8 Diphosphate (R06447, EC 2.5.1.31). Catalysed by undecaprenyl diphosphate synthase: uppS (JN531_013545).
* di-trans,poly-cis-Undecaprenyl diphosphate => di-trans,poly-cis-Undecaprenyl phosphate. di-trans,poly-cis-Undecaprenyl diphosphate + H2O <=> di-trans,poly-cis-Undecaprenyl phosphate + Orthophosphate (R05627, EC 3.6.1.27). Catalysed by undecaprenyl-diphosphatase: JN531_007265.

Other genes on the map:
* mtgA (JN531_009025): monofunctional biosynthetic peptidoglycan transglycosylase [K03814; EC 2.4.99.28]
* JN531_006105: PBP1A family penicillin-binding protein [K05366; EC 2.4.99.28, 3.4.16.4]
* mrcB (JN531_011790): penicillin-binding protein 1B [K05365; EC 2.4.99.28, 3.4.16.4]
* mrdA (JN531_010200): penicillin-binding protein 2 [K05515; EC 3.4.16.4]
* JN531_002205: penicillin-binding protein 2 [K03587; EC 3.4.16.4]
* JN531_000395: D-alanyl-D-alanine carboxypeptidase [K07258; EC 3.4.16.4]
